L-isoleucine biosynthesis in Flavisolibacter tropicus

Class: Amino-acid biosynthesis. Proteins placed by automatic annotation (unreviewed entries).

Sub-pathway: 2-oxobutanoate from L-threonine
Step 1 of 1: threonine ammonia-lyase (EC 4.3.1.19). Genes: ilvA (SY85_03455, A0A172TSF3)
  L-threonine = 2-oxobutanoate + NH4(+) [RHEA:22108]

Sub-pathway: L-isoleucine from 2-oxobutanoate
Step 1 of 4: acetolactate synthase (EC 2.2.1.6). Genes: SY85_03445 (A0A172TRJ7), SY85_03440 (A0A172TRN3)
  2 pyruvate + H(+) = (2S)-2-acetolactate + CO2 [RHEA:25249]
Step 3 of 4: dihydroxy-acid dehydratase (EC 4.2.1.9). Genes: ilvD (SY85_03435, A0A172TRI2)
  (2R,3R)-2,3-dihydroxy-3-methylpentanoate = (S)-3-methyl-2-oxopentanoate + H2O [RHEA:27694]
  (2R)-2,3-dihydroxy-3-methylbutanoate = 3-methyl-2-oxobutanoate + H2O [RHEA:24809]
Step 4 of 4: branched-chain-amino-acid transaminase (EC 2.6.1.42). Genes: ilvE (SY85_03430, A0A172TRS4), SY85_06250 (A0A172TT37)
  L-isoleucine + 2-oxoglutarate = (S)-3-methyl-2-oxopentanoate + L-glutamate [RHEA:24801]
  L-leucine + 2-oxoglutarate = 4-methyl-2-oxopentanoate + L-glutamate [RHEA:18321]
  L-valine + 2-oxoglutarate = 3-methyl-2-oxobutanoate + L-glutamate [RHEA:24813]

Not placed at a step:
Other members. Genes: SY85_03450 (A0A172TRS8)
